Sulfur metabolism in Sphingobium ummariense RL 3
Subsystem of EMBL GEMs Sphingobium ummariense RL 3, a genome-scale metabolic model of Sphingobium ummariense RL 3. It holds 4 reactions and 4 genes.
The model file names no subsystems; reactions are grouped by the subsystem or pathway that their identifiers have in BiGG, VMH, KEGG or MetaCyc, so a group may be only a fragment of its pathway.

reaction | equation | compartment | EC | gene rule | PMID
FDMOtau: FMNH2 dependent monooxygenase | Reduced FMN + O2 + Taurine => Aminoacetaldehyde + FMN + H+ + H2O + Sulfite | cytosol | - | WP_021319391.1 | -
ALDD31: Aminoacetaldehyde oxidation | Aminoacetaldehyde + H2O + NAD+ => Glycine + 2 H+ + NADH | cytosol | - | WP_021320190.1 | -
SULRi: Sulfite reductase (NADPH2) | 5 H+ + 3 NADPH + Sulfite => 3 H2O + Hydrogen sulfide + 3 NADP+ | cytosol | 1.8.1.2 | WP_021316272.1 and WP_021317937.1 | -
MSULR: Metanesulfonate reductase  NADPH2 | 3 H2O + 3 NADP+ + Methanethiol <=> 4 H+ + Methanesulfonate + 3 NADPH | cytosol | 1.8.2.2 | - | -

Genes: WP_021320190.1, WP_021319391.1, WP_021316272.1, WP_021317937.1